beta-Alanine metabolism - Ralstonia insidiosa
KEGG pathway rin00410
Organism: Ralstonia insidiosa (Prokaryotes > Bacteria > Betaproteobacteria > Ralstonia)
Derived from the reference map by orthology, which does not show that the pathway is active here.
Class: Metabolism > Metabolism of other amino acids

[Pyrimidine degradation, uracil => beta-alanine, thymine => 3-aminoisobutanoate (module M00046, complete in this genome)]
1) Uracil <=> 5,6-Dihydrouracil. 5,6-Dihydrouracil + NAD+ <=> Uracil + NADH + H+ (R00977, EC 1.3.1.1). Catalysed by dihydropyrimidine dehydrogenase (NAD+) subunit PreT: ACS15_2129; dihydropyrimidine dehydrogenase (NAD+) subunit PreA: ACS15_2128.
2) 5,6-Dihydrouracil <=> 3-Ureidopropionate. 5,6-Dihydrouracil + H2O <=> 3-Ureidopropionate (R02269, EC 3.5.2.2). Catalysed by dihydropyrimidinase: hydA (ACS15_2126).
3) 3-Ureidopropionate <=> beta-Alanine. 3-Ureidopropionate + H2O <=> beta-Alanine + CO2 + Ammonia (R00905, EC 3.5.1.6). Catalysed by beta-ureidopropionase / N-carbamoyl-L-amino-acid hydrolase: ACS15_2130, ACS15_4114, ACS15_5356.
4) New starting compound: Thymine => (R)-5,6-Dihydrothymine. (R)-5,6-Dihydrothymine + NAD+ <=> Thymine + NADH + H+ (R11026, EC 1.3.1.1). Catalysed by dihydropyrimidine dehydrogenase (NAD+) subunit PreT: ACS15_2129; dihydropyrimidine dehydrogenase (NAD+) subunit PreA: ACS15_2128.
5) (R)-5,6-Dihydrothymine => (R)-3-Ureidoisobutyrate. (R)-5,6-Dihydrothymine + H2O <=> (R)-3-Ureidoisobutyrate (R03055, EC 3.5.2.2). Catalysed by dihydropyrimidinase: hydA.
6) (R)-3-Ureidoisobutyrate => (R)-3-Amino-2-methylpropanoate. (R)-3-Ureidoisobutyrate + H2O <=> (R)-3-Amino-2-methylpropanoate + CO2 + Ammonia (R04666, EC 3.5.1.6). Catalysed by beta-ureidopropionase / N-carbamoyl-L-amino-acid hydrolase: ACS15_2130, ACS15_4114, ACS15_5356.

[Further reactions]
Propanoyl-CoA <=> Propenoyl-CoA. Electron-transferring flavoprotein + Propanoyl-CoA <=> Reduced electron-transferring flavoprotein + Propenoyl-CoA (R04432, EC 1.3.8.1). Catalysed by butyryl-CoA dehydrogenase: ACS15_0192.
Propenoyl-CoA <=> 3-Hydroxypropionyl-CoA. 3-Hydroxypropionyl-CoA <=> Propenoyl-CoA + H2O (R03045, EC 4.2.1.17). Catalysed by enoyl-CoA hydratase: ACS15_3179; 3-hydroxyacyl-CoA dehydrogenase / enoyl-CoA hydratase / 3-hydroxybutyryl-CoA epimerase: ACS15_5402.
3-Oxopropanoate => Acetyl-CoA. 3-Oxopropanoate + CoA + NAD+ <=> Acetyl-CoA + CO2 + NADH + H+ (R00705, EC 1.2.1.18, 1.2.1.27). Catalysed by malonate-semialdehyde dehydrogenase (acetylating) / methylmalonate-semialdehyde dehydrogenase: ACS15_4219, ACS15_5716.
3-Oxopropanoate => Acetyl-CoA. 3-Oxopropanoate + CoA + NADP+ <=> Acetyl-CoA + CO2 + NADPH + H+ (R00706, EC 1.2.1.18). Catalysed by malonate-semialdehyde dehydrogenase (acetylating) / methylmalonate-semialdehyde dehydrogenase: ACS15_4219, ACS15_5716.
3-Oxopropanoate <=> beta-Alanine. L-Alanine + 3-Oxopropanoate <=> Pyruvate + beta-Alanine (R00907, EC 2.6.1.18). Catalysed by beta-alanine--pyruvate transaminase: ACS15_4218.
beta-Alanine <=> 3-Oxopropanoate. beta-Alanine + 2-Oxoglutarate <=> 3-Oxopropanoate + L-Glutamate (R00908, EC 2.6.1.19). Catalysed by 4-aminobutyrate aminotransferase: gabT (ACS15_3869).
beta-Alanine => Pantothenate. ATP + (R)-Pantoate + beta-Alanine <=> AMP + Diphosphate + Pantothenate (R02473, EC 6.3.2.1). Catalysed by pantoate--beta-alanine ligase: panC (ACS15_2630).
L-Aspartate => beta-Alanine. L-Aspartate <=> beta-Alanine + CO2 (R00489, EC 4.1.1.11). Catalysed by aspartate 1-decarboxylase: panD (ACS15_3011).
3-Aminopropanal => beta-Alanine. 3-Aminopropanal + NAD+ + H2O <=> beta-Alanine + NADH + H+ (R00904, EC 1.2.1.3). Catalysed by aldehyde dehydrogenase (NAD+): ACS15_1782, ACS15_2593.
4-Aminobutyraldehyde => 4-Aminobutanoate. 4-Aminobutyraldehyde + NAD+ + H2O <=> 4-Aminobutanoate + NADH + H+ (R02549, EC 1.2.1.3). Catalysed by aldehyde dehydrogenase (NAD+): ACS15_1782, ACS15_2593.

[Modules complete in this genome]
Pyrimidine degradation, uracil => beta-alanine, thymine => 3-aminoisobutanoate (M00046)
